# Sphingolipid metabolism - Amycolatopsis methanolica
KEGG pathway amq00600
Organism: Amycolatopsis methanolica (Prokaryotes > Bacteria > Actinomycetota > Amycolatopsis)
Projected from a reference pathway through KEGG orthologs, so not all of it need apply to this organism.
Class: Metabolism > Lipid metabolism

Reactions:
  N-Acylsphingosine => Sphingosine. N-Acylsphingosine + H2O <=> Fatty acid + Sphingosine (R01494, EC 3.5.1.23). Catalysed by neutral ceramidase: AMETH_2980.
  Sphingosine 1-phosphate => Ethanolamine phosphate. Sphingosine 1-phosphate <=> Ethanolamine phosphate + Hexadecenal (R06516, EC 4.1.2.27). Catalysed by sphinganine-1-phosphate aldolase: AMETH_2982.
  Dihydroceramide => Sphinganine. Dihydroceramide + H2O <=> Fatty acid + Sphinganine (R06518, EC 3.5.1.23). Catalysed by neutral ceramidase: AMETH_2980.
  Sphinganine 1-phosphate => Ethanolamine phosphate. Sphinganine 1-phosphate <=> Ethanolamine phosphate + Hexadecanal (R02464, EC 4.1.2.27). Catalysed by sphinganine-1-phosphate aldolase: AMETH_2982.
  Phytoceramide => Phytosphingosine. Phytoceramide + H2O <=> Fatty acid + Phytosphingosine (R06528, EC 3.5.1.23). Catalysed by neutral ceramidase: AMETH_2980.
  Gangliotriaosylceramide-II3 sulfate => Lactosylceramide sulfate. Gangliotriaosylceramide-II3 sulfate + H2O <=> Lactosylceramide sulfate + N-Acetyl-D-galactosamine (R12963, EC 3.2.1.52). Catalysed by hexosaminidase: hexA (AMETH_6009).
  GM4 => Galactosylceramide. Galactosylceramide + N-Acetylneuraminate <=> GM4 + H2O (R04018, EC 3.2.1.18). Catalysed by sialidase-1: neu (AMETH_5324).
  Globoside => alpha-D-Galactosyl-(1->4)-beta-D-galactosyl-(1->4)-beta-D-glucosyl-(1<->1)-ceramide. alpha-D-Galactosyl-(1->4)-beta-D-galactosyl-(1->4)-beta-D-glucosyl-(1<->1)-ceramide + N-Acetyl-D-galactosamine <=> Globoside + H2O (R04184, EC 3.2.1.52). Catalysed by hexosaminidase: hexA.
  N-Acetyl-D-galactosaminyl-(N-acetylneuraminyl)-D-galactosyl-D-glucosylceramide => GM3. N-Acetyl-D-galactosaminyl-(N-acetylneuraminyl)-D-galactosyl-D-glucosylceramide + H2O <=> GM3 + N-Acetyl-D-galactosamine (R04586, EC 3.2.1.52). Catalysed by hexosaminidase: hexA.
  GM3 => Lactosylceramide. Lactosylceramide + N-Acetylneuraminate <=> GM3 + H2O (R03491, EC 3.2.1.18). Catalysed by sialidase-1: neu.
  GA2 => Lactosylceramide. GA2 + H2O <=> Lactosylceramide + N-Acetyl-D-galactosamine (R03492, EC 3.2.1.52). Catalysed by hexosaminidase: hexA.

Compounds on the reference map, across all species:
L-Serine; Palmitoyl-CoA; N-Acylsphingosine; Sphingosine; Ethanolamine phosphate; Sphingomyelin; Sphinganine; Sphinganine 1-phosphate; Glucosylceramide; Lactosylceramide; Psychosine; Galactosylceramide; 3-Dehydrosphinganine; Ceramide 1-phosphate; D-Glucosylsphingosine; Globoside; Lactosylceramide sulfate; Sphingosyl-phosphocholine; GM3; alpha-D-Galactosyl-(1->4)-beta-D-galactosyl-(1->4)-beta-D-glucosyl-(1<->1)-ceramide; N-Acetyl-D-galactosaminyl-(N-acetylneuraminyl)-D-galactosyl-D-glucosylceramide; D-Galactosyl-N-acetyl-D-galactosaminyl-(N-acetylneuraminyl)-D-galactosyl-D-glucosylceramide; Ceramide 2-aminoethylphosphonate; Ceramide phosphoethanolamine; Sphingosine 1-phosphate; Sulfatide; Digalactosylceramide; Digalactosylceramide sulfate; GM4; GA2; GA1; Dihydroceramide; Phytosphingosine; Phytoceramide; Gangliotriaosylceramide-II3 sulfate

Related pathways:
  Glycine, serine and threonine metabolism
